violdelphin biosynthesis

Organism: Salvia miltiorrhiza Bunge
Source: RedsageCyc enzyme list, placed on PMN pathways by enzyme name (computationally predicted pathway/genome database)

Reaction steps:
1. UDP-β-L-rhamnose + delphinidin-3-O-β-D-glucoside => delphinidin 3-rutinoside + UDP + H+ (EC 2.4.1.-; RXN-15350)
   no enzyme is linked to this step in the database
2. delphinidin 3-rutinoside + 1-O-4-hydroxybenzoyl-β-D-glucose => delphinidin 3-O-rutinoside-7-O-glucoside + 4-hydroxybenzoate (EC 2.4.1.-; RXN-15351)
   no enzyme is linked to this step in the database
3. delphinidin 3-O-rutinoside-7-O-glucoside + 1-O-4-hydroxybenzoyl-β-D-glucose => delphinidin 3-O-rutinoside-7-O-(6-O-(p-hydroxybenzoyl)-glucoside) + D-glucopyranose (EC 2.3.1.-; RXN-15352)
   enzyme: delphinidin3-rutinoside 7-glucoside acyltransferase, encoded by SMIL_00026474, SMIL_00026475, SMIL_00026476, SMIL_00024365, SMIL_00013529
4. delphinidin 3-O-rutinoside-7-O-(6-O-(p-hydroxybenzoyl)-glucoside) + 1-O-4-hydroxybenzoyl-β-D-glucose => delphinidin 3-O-rutinoside-7-O-(6-O-(4-O-(glucosyl)-oxybenzoyl)-glucoside) + 4-hydroxybenzoate + H+ (EC 2.4.1.-; RXN-15353)
   no enzyme is linked to this step in the database
5. delphinidin 3-O-rutinoside-7-O-(6-O-(4-O-(glucosyl)-oxybenzoyl)-glucoside) + 1-O-4-hydroxybenzoyl-β-D-glucose => violdelphin + D-glucopyranose (EC 2.3.1.-; RXN-15354)
   enzyme: delphinidin 3-O-rutinoside-7-O-(6-O-(4-O-(glucosyl)-oxybenzoyl)-glucoside acyltransferase, encoded by SMIL_00026474, SMIL_00026475, SMIL_00026476, SMIL_00024365, SMIL_00013529

Genes (5): SMIL_00026474, SMIL_00026475, SMIL_00026476, SMIL_00024365, SMIL_00013529

Identifier: PWY-7458
Pathway class: Anthocyanin Biosynthesis
Linked pathways: delphinidin-3-O-β-D-glucoside -> anthocyanin biosynthesis (delphinidin 3-O-glucoside)
Expected taxonomic range: Magnoliopsida
Expected taxonomic range: Magnoliopsida
References: PMID 19554240, 7763601, 17174991, 12353624, 20971893, 22673029, 24179131

Summary (from the reference record of this pathway):
The occurrence of 7-polyacylated anthocyanins as the main pigments inducing blue color(s) in flowers has been reported from various plant families [PMID 19554240]. Many of them are delphinidin derivatives which have been found in the Campanulaceae family, for instance violdelphin (this pathway) [PMID 7763601], campanin [PMID 7763601] and platyconin but also in the Asteracea family where cinerarin dominates and the Goodeniaceae family with Leschenaultia blue anthocyanin 1 as the principal blue flower pigment [PMID 17174991]. The formation and color depth of the blue hues depend on the developmental stage of the sepals during anthesis [PMID 12353624] or the genetic constitution of the plants which in turn reflects the activation and specificities of the involved enzymes. The formation of delphinidin 3-O-rutinoside from delphinidin-3-O-β-D-glucoside is considered the first committed step in the violdelphin biosynthesis followed by the crucial step of the 7-O-glucosylation of the delphinidin 3-rutinoside to yield delphinidin 3-O-rutinoside-7-O-glucoside [PMID 20971893, 22673029]. The anthocyanin 3,7-diglucosides are also the initial point for the biosynthesis of pigments other than delphinidin derivatives (see cyanidin 3,7-diglucoside polyacylation biosynthesis). The noteworthiness of this pathway is the utilization of one acyl-glucose donor, i.e. 1-O-4-hydroxybenzoyl-β-D-glucose by both glucosyltransferases and acetyltransferases which further furnish the delphinidin 7-O-side chain. The donor provides both glucosyl- and p-hydroxybenzoyl groups and in doing so serves as a zwitter donor in the violdelphin biosynthesis [PMID 24179131]. The two acylation steps in the pathway, i.e. the conversion of delphinidin 3-O-rutinoside-7-O-glucoside to delphinidin 3-O-rutinoside-7-O-(6-O-(p-hydroxybenzoyl)-glucoside) and delphinidin 3-O-rutinoside-7-O-(6-O-(4-O-(glucosyl)-oxybenzoyl)-glucoside) to violdelphin have been demonstrated in crude extracts from sepals of Delphinium grandiflorum. Although the cDNA (SCPL2) for the acyl-glucose dependent anthocyanin glucoside(s) acyltransferase was obtained the expression in an recombinant organism failed but its molecular function could be confirmed in vivo in white Delphinium varieties where the gene was absent [PMID 24179131]. Two cDNA's encoding for the acyl-glucose dependent anthocyanin 7-O-(6-O-(p-hydroxybenzoyl)-glucoside) glucosyltransferase catalyzing the conversion of delphinidin 3-O-rutinoside-7-O-(6-O-(p-hydroxybenzoyl)-glucoside) to delphinidin 3-O-rutinoside-7-O-(6-O-(4-O-(glucosyl)-oxybenzoyl)-glucoside) were also isolated, expressed in E. coli and biochemically identified. Both, glucosyltransferase and acyltransferase were localized to the vacuole which coincides with the localization of violdelphin [PMID 24179131] and the occurrence of other enzymes of the pathway [PMID 20971893, 22673029].
